# Protein translocation > mitochondrion > outer mitochondrion membrane TOM translocation system > component Tom40

Organism: Punica granatum
Source: MapMan bin assignment (PLAZA 5.0)

Genes assigned to this bin (1):
- PGR044G2652

Identifier: 23.2.1.6
Parent bin: Protein translocation > mitochondrion > outer mitochondrion membrane TOM translocation system
